A KEGG organism pathway
Organism: Pseudosulfitobacter pseudonitzschiae (Prokaryotes > Bacteria > Alphaproteobacteria > Pseudosulfitobacter)
Genes are placed on KEGG's reference pathway by orthology. The organism may not use every step.

[Reaction sequence 1 (genes listed for only part of it)]
(1) Pyruvate => (R)-2-Methylmalate. Reaction R07399. No gene is listed for this step.
(2) (R)-2-Methylmalate <=> 2-Methylmaleate. (R)-2-Methylmalate <=> 2-Methylmaleate + H2O (R03896, EC 4.2.1.35). Catalysed by 3-isopropylmalate/(R)-2-methylmalate dehydratase large subunit: leuC (SULPSESMR1_03403); 3-isopropylmalate/(R)-2-methylmalate dehydratase small subunit: leuD1 (SULPSESMR1_03401).
(3) 2-Methylmaleate <=> D-erythro-3-Methylmalate. 2-Methylmaleate + H2O <=> D-erythro-3-Methylmalate (R03898, EC 4.2.1.35). Catalysed by 3-isopropylmalate/(R)-2-methylmalate dehydratase large subunit: leuC; 3-isopropylmalate/(R)-2-methylmalate dehydratase small subunit: leuD1.
(4) D-erythro-3-Methylmalate <=> 2-Oxobutanoate. 2-Oxobutanoate + CO2 + NADH + H+ <=> D-erythro-3-Methylmalate + NAD+ (R00994, EC 1.1.1.85). Catalysed by 3-isopropylmalate dehydrogenase: leuB (SULPSESMR1_03397).

[Further reactions]
  Pyruvate => Parapyruvate. Parapyruvate <=> 2 Pyruvate (R00008, EC 4.1.3.17). Catalysed by 4-hydroxy-4-methyl-2-oxoglutarate aldolase: proA (SULPSESMR1_01361).
  Pyruvate => (S)-2-Acetolactate. (S)-2-Acetolactate + CO2 <=> 2 Pyruvate (R00226, EC 2.2.1.6). Catalysed by acetolactate synthase I/II/III large subunit: budB (SULPSESMR1_00449), ilvI (SULPSESMR1_01244), ilvG (SULPSESMR1_03852), ilvI (SULPSESMR1_03948), ilvX (SULPSESMR1_04462); acetolactate synthase I/III small subunit: ilvH (SULPSESMR1_01243).
  Propanoyl-CoA + Glyoxylate <=> L-erythro-3-Methylmalyl-CoA (R00934, EC 4.1.3.24). Catalysed by malyl-CoA/(S)-citramalyl-CoA lyase: mcl1 (SULPSESMR1_03496).
  L-erythro-3-Methylmalyl-CoA <=> 2-Methylfumaryl-CoA. L-erythro-3-Methylmalyl-CoA <=> 2-Methylfumaryl-CoA + H2O (R05076, EC 4.2.1.148). Catalysed by 2-methylfumaryl-CoA hydratase: mch (SULPSESMR1_00397).
  Itaconate <=> Itaconyl-CoA. ATP + Itaconate + CoA <=> ADP + Orthophosphate + Itaconyl-CoA (R02404, EC 6.2.1.5). Catalysed by succinyl-CoA synthetase alpha subunit: sucD (SULPSESMR1_00387); succinyl-CoA synthetase beta subunit: sucC (SULPSESMR1_00389).
  Itaconyl-CoA <=> Itaconate. Succinyl-CoA + Itaconate <=> Succinate + Itaconyl-CoA (R02407, EC 2.8.3.-). Catalysed by itaconate CoA-transferase: uctC (SULPSESMR1_04109), yfdE (SULPSESMR1_04146).
  (3S)-Citramalyl-CoA <=> Pyruvate. (3S)-Citramalyl-CoA <=> Acetyl-CoA + Pyruvate (R00237, EC 4.1.3.25). Catalysed by malyl-CoA/(S)-citramalyl-CoA lyase: mcl1.
  (3S)-Citramalyl-CoA <=> Itaconyl-CoA. (3S)-Citramalyl-CoA <=> Itaconyl-CoA + H2O (R02491, EC 4.2.1.56). Catalysed by itaconyl-CoA hydratase: mch (SULPSESMR1_04108).
  (S)-2-Methylmalate <=> (3S)-Citramalyl-CoA. Succinyl-CoA + (S)-2-Methylmalate <=> Succinate + (3S)-Citramalyl-CoA (R03154, EC 2.8.3.22). Catalysed by itaconate CoA-transferase: uctC, yfdE.

Name of this pathway: C5-Branched dibasic acid metabolism - Pseudosulfitobacter pseudonitzschiae
KEGG pathway spse00660
Class: Metabolism > Carbohydrate metabolism
